Glutathione biosynthesis in Cimex lectularius

Class: Sulfur metabolism. Proteins placed by automatic annotation (unreviewed entries).

Sub-pathway: glutathione from L-cysteine and L-glutamate
Step 1 of 2: glutamate--cysteine ligase (EC 6.3.2.2). Genes: LOC106664888 (A0A8I6TL51)
  L-cysteine + L-glutamate + ATP = gamma-L-glutamyl-L-cysteine + ADP + phosphate + H(+) [RHEA:13285]
Step 2 of 2: glutathione synthase (EC 6.3.2.3). Genes: LOC106670267 (A0A8I6S4K2)
  gamma-L-glutamyl-L-cysteine + glycine + ATP = glutathione + ADP + phosphate + H(+) [RHEA:13557]

Not placed at a step:
Other members. Genes: LOC106665489 (A0A8I6SQ47)
